Organism: Vaccinium macrocarpon
Source: MapMan bin assignment (PLAZA 5.0)

Genes assigned to this bin (1):
- vmacro14724

MapMan bin: RNA biosynthesis > RNA polymerase II-dependent transcription > transcription co-activation > MEDIATOR complex > regulatory kinase module > component CycC
Identifier: 15.3.4.4.4.4
Parent bin: RNA biosynthesis > RNA polymerase II-dependent transcription > transcription co-activation > MEDIATOR complex > regulatory kinase module
